Organism: [Eubacterium] cellulosolvens 6. Proteins placed by automatic annotation (unreviewed entries).

Member: galactokinase (EC 2.7.1.6). Genes: galK (EubceDRAFT1_0593, I5ARK9), galK (EubceDRAFT1_1316, I5ATK6)
  alpha-D-galactose + ATP = alpha-D-galactose 1-phosphate + ADP + H(+) [RHEA:13553]
Member: UDP-glucose--hexose-1-phosphate uridylyltransferase (EC 2.7.7.12). Genes: galT (EubceDRAFT1_1317, I5ATK7)
  alpha-D-galactose 1-phosphate + UDP-alpha-D-glucose = alpha-D-glucose 1-phosphate + UDP-alpha-D-galactose [RHEA:13989]
Member: UDP-glucose 4-epimerase (EC 5.1.3.2). Genes: EubceDRAFT1_1315 (I5ATK5), EubceDRAFT1_2284 (I5AW59)
  UDP-alpha-D-glucose = UDP-alpha-D-galactose [RHEA:22168]

Pathway: galactose metabolism (carbohydrate metabolism) in [Eubacterium] cellulosolvens 6.
